DNA replication in Aliiroseovarius halocynthiae

Class: Genetic information processing. Proteins placed by automatic annotation (unreviewed entries).

Member: ribonucleoside-diphosphate reductase (EC 1.17.4.1). Genes: nrdF (FIL88_15405, A0A545SLM5), nrdE (FIL88_15410, A0A545SM03)
  a 2'-deoxyribonucleoside 5'-diphosphate + [thioredoxin]-disulfide + H2O = a ribonucleoside 5'-diphosphate + [thioredoxin]-dithiol [RHEA:23252]
